Iron-sulfur cluster biosynthesis in Clostridium isatidis

Class: Cofactor biosynthesis. Proteins placed by automatic annotation (unreviewed entries).

Member: cysteine desulfurase (EC 2.8.1.7). Genes: iscS (BEN51_05860, A0A343JBV7)
  (sulfur carrier)-H + L-cysteine = (sulfur carrier)-SH + L-alanine [RHEA:43892]
